Lus10038043.g targets
Linum usitatissimum, PlantRegMap

Method: promoter scan with the factor's binding motif, no further support

Genes with the motif in their promoter (263):
Lus10006743.g, Lus10035815.g, Lus10026212.g, Lus10013440.g, Lus10031595.g, Lus10018727.g, Lus10028178.g, Lus10009957.g, Lus10011169.g, Lus10032466.g, Lus10007191.g, Lus10027980.g, Lus10034644.g, Lus10028027.g, Lus10005514.g, Lus10035512.g, Lus10000520.g, Lus10021348.g, Lus10042927.g, Lus10037329.g, Lus10032676.g, Lus10005769.g, Lus10031801.g, Lus10003918.g, Lus10005574.g,
Lus10034026.g, Lus10019007.g, Lus10016645.g, Lus10007622.g, Lus10004171.g, Lus10041522.g, Lus10015792.g, Lus10005195.g, Lus10013270.g, Lus10038744.g, Lus10040371.g, Lus10005000.g, Lus10038532.g, Lus10000119.g, Lus10001637.g, Lus10015485.g, Lus10018718.g, Lus10001638.g, Lus10015568.g, Lus10006058.g, Lus10042879.g, Lus10020881.g, Lus10040370.g, Lus10027657.g, Lus10017034.g,
Lus10002648.g, Lus10040951.g, Lus10000779.g, Lus10002088.g, Lus10013582.g, Lus10027201.g, Lus10001225.g, Lus10002712.g, Lus10036087.g, Lus10039787.g, Lus10001428.g, Lus10034310.g, Lus10020150.g, Lus10043014.g, Lus10013176.g, Lus10008176.g, Lus10011802.g, Lus10021155.g, Lus10019548.g, Lus10030381.g, Lus10027898.g, Lus10006172.g, Lus10039926.g, Lus10007728.g, Lus10018749.g,
Lus10023197.g, Lus10042245.g, Lus10037785.g, Lus10024817.g, Lus10019896.g, Lus10023832.g, Lus10028220.g, Lus10029574.g, Lus10002916.g, Lus10035319.g, Lus10042533.g, Lus10002451.g, Lus10040720.g, Lus10043256.g, Lus10018399.g, Lus10014219.g, Lus10029320.g, Lus10035296.g, Lus10039392.g, Lus10009054.g, Lus10026557.g, Lus10014147.g, Lus10017024.g, Lus10040318.g, Lus10001429.g,
Lus10015776.g, Lus10033986.g, Lus10009585.g, Lus10010670.g, Lus10034489.g, Lus10000950.g, Lus10041461.g, Lus10016222.g, Lus10006833.g, Lus10003917.g, Lus10007938.g, Lus10005515.g, Lus10021346.g, Lus10022224.g, Lus10037238.g, Lus10027423.g, Lus10024964.g, Lus10011923.g, Lus10037813.g, Lus10021190.g, Lus10002380.g, Lus10035322.g, Lus10020404.g, Lus10012738.g, Lus10015057.g,
Lus10005046.g, Lus10002058.g, Lus10019962.g, Lus10033855.g, Lus10030001.g, Lus10024811.g, Lus10008318.g, Lus10037487.g, Lus10032751.g, Lus10023489.g, Lus10015249.g, Lus10009838.g, Lus10015295.g, Lus10007430.g, Lus10030700.g, Lus10003113.g, Lus10042965.g, Lus10027659.g, Lus10023319.g, Lus10027786.g, Lus10017187.g, Lus10023810.g, Lus10008095.g, Lus10034845.g, Lus10007435.g,
Lus10000361.g, Lus10009556.g, Lus10030965.g, Lus10018944.g, Lus10016546.g, Lus10030003.g, Lus10000178.g, Lus10003798.g, Lus10032832.g, Lus10006412.g, Lus10018719.g, Lus10040817.g, Lus10025055.g, Lus10009980.g, Lus10022097.g, Lus10024572.g, Lus10035691.g, Lus10034620.g, Lus10029291.g, Lus10016921.g, Lus10021021.g, Lus10012104.g, Lus10018928.g, Lus10039922.g, Lus10037581.g,
Lus10010183.g, Lus10025189.g, Lus10013009.g, Lus10025368.g, Lus10016281.g, Lus10024835.g, Lus10000785.g, Lus10032044.g, Lus10036717.g, Lus10006069.g, Lus10012078.g, Lus10028058.g, Lus10004442.g, Lus10002281.g, Lus10031677.g, Lus10021046.g, Lus10030826.g, Lus10024263.g, Lus10021740.g, Lus10003853.g, Lus10022511.g, Lus10029546.g, Lus10019258.g, Lus10020318.g, Lus10010129.g,
Lus10020050.g, Lus10040818.g, Lus10031229.g, Lus10043078.g, Lus10037281.g, Lus10032080.g, Lus10042578.g, Lus10036685.g, Lus10019426.g, Lus10025556.g, Lus10000949.g, Lus10018274.g, Lus10041976.g, Lus10008114.g, Lus10014021.g, Lus10041232.g, Lus10020864.g, Lus10036974.g, Lus10042377.g, Lus10017485.g, Lus10028211.g, Lus10005573.g, Lus10005746.g, Lus10028161.g, Lus10014386.g,
Lus10004779.g, Lus10017888.g, Lus10035640.g, Lus10002660.g, Lus10031900.g, Lus10013368.g, Lus10033159.g, Lus10029322.g, Lus10004033.g, Lus10010043.g, Lus10026483.g, Lus10024675.g, Lus10026949.g, Lus10037636.g, Lus10030793.g, Lus10014744.g, Lus10034839.g, Lus10020300.g, Lus10035507.g, Lus10011941.g, Lus10032720.g, Lus10011709.g, Lus10036449.g, Lus10026690.g, Lus10006719.g,
Lus10019236.g, Lus10023088.g, Lus10017311.g, Lus10020179.g, Lus10041496.g, Lus10031069.g, Lus10000360.g, Lus10042260.g, Lus10023969.g, Lus10009595.g, Lus10008221.g, Lus10022099.g, Lus10032039.g
